Carbohydrate-active enzymes of one genome, by CAZy family (locus or protein name [GenBank protein]).
Glycoside Hydrolases (GH) in 1 proteins; GlycosylTransferases (GT) in 36 proteins

GHnc (1): HWV07_03380 [QLD88128.1]
GT2 (18): HWV07_01785 (AglJ) [QLD87834.1]; HWV07_05975 [QLD88603.1]; HWV07_06525 [QLD88709.1]; HWV07_17725 (fragment) [QLD90782.1]; HWV07_06915 [QLD88779.1]; HWV07_05610 [QLD88536.1]; HWV07_10455 [QLD89427.1]; HWV07_16825 [QLD90611.1]; HWV07_06820 [QLD88762.1]; HWV07_10435 [QLD89423.1]; HWV07_11015 [QLD89532.1]; HWV07_06410 [QLD88688.1]; HWV07_13730 [QLD90034.1]; HWV07_14910 [QLD90252.1]; HWV07_18720 [QLD90969.1]; HWV07_17710 [QLD90780.1]; HWV07_06865 [QLD88770.1]; HWV07_17730 (fragment) [QLD90783.1]
GT4 (13): HWV07_10425 [QLD89421.1]; HWV07_17785 [QLD90794.1]; HWV07_06430 [QLD88692.1]; HWV07_17790 [QLD90795.1]; HWV07_17775 [QLD90792.1]; HWV07_06685 [QLD88738.1]; HWV07_06840 (fragment) [QLD88765.1]; HWV07_06925 [QLD88781.1]; HWV07_06860 [QLD88769.1]; HWV07_12910 [QLD89879.1]; HWV07_04865 [QLD88398.1]; HWV07_04870 [QLD88399.1]; HWV07_17795 [QLD90796.1]
GT20 (1): HWV07_14240 [QLD90130.1]
GT66 (2): HWV07_01780 [QLD87833.1]; HWV07_17670 [QLD90773.1]
GT75 (1): HWV07_11000 [QLD89529.1]
GT81 (1): HWV07_14605 [QLD90196.1]

The entry described above is Natronomonas salina YPL13.